Organism: Vagococcus fluvialis. Proteins placed by automatic annotation (unreviewed entries).

Member: anhydro-N-acetylmuramic acid kinase (EC 2.7.1.170). Genes: anmK (CBF32_03780, A0A369B295)
  1,6-anhydro-N-acetyl-beta-muramate + ATP + H2O = N-acetyl-D-muramate 6-phosphate + ADP + H(+) [RHEA:24952]

Pathway: 1,6-anhydro-N-acetylmuramate degradation (amino-sugar metabolism) in Vagococcus fluvialis.
